A KEGG organism pathway
Organism: Perca fluviatilis (European perch) (Eukaryotes > Animals > Fishes > other Teleostei)
Projected from a reference pathway through KEGG orthologs, so not all of it need apply to this organism.
Only part of this genome's gene assignments is listed here.

## Reaction sequence 1 (genes listed for only part of it)
Step 1: D-Galactose <=> alpha-D-Galactose (R10619, EC 5.1.3.3). Catalysed by aldose 1-epimerase: galm (120547846).
Step 2: alpha-D-Galactose => alpha-D-Galactose 1-phosphate. Reaction R01092.
Step 3: alpha-D-Galactose 1-phosphate + UDP-glucose <=> UDP-alpha-D-galactose + D-Glucose 1-phosphate. Reaction R00955.
Step 4: UDP-alpha-D-galactose <=> UDP-glucose. UDP-glucose <=> UDP-alpha-D-galactose (R00291, EC 5.1.3.2). Catalysed by UDP-glucose 4-epimerase: gale (120549043).

## Further reactions
  D-Galactose <=> Galactitol. D-Galactose + NADH + H+ <=> Galactitol + NAD+ (R01093, EC 1.1.1.21). Catalysed by aldehyde reductase: 120553448.
  D-Tagatose 6-phosphate <=> D-Tagatose 1,6-bisphosphate. D-Tagatose 6-phosphate + ATP <=> D-Tagatose 1,6-bisphosphate + ADP (R03236, EC 2.7.1.11). Catalysed by 6-phosphofructokinase 1: pfkpa (120552128), pfkmb (120558169), 120558868, 120567865, pfkla (120569702).
  D-Tagatose 6-phosphate <=> D-Tagatose 1,6-bisphosphate. CTP + D-Tagatose 6-phosphate <=> CDP + D-Tagatose 1,6-bisphosphate (R03237, EC 2.7.1.11). Catalysed by 6-phosphofructokinase 1: pfkpa, pfkmb, 120558868, 120567865, pfkla.
  D-Tagatose 6-phosphate <=> D-Tagatose 1,6-bisphosphate. UTP + D-Tagatose 6-phosphate <=> UDP + D-Tagatose 1,6-bisphosphate (R03238, EC 2.7.1.11). Catalysed by 6-phosphofructokinase 1: pfkpa, pfkmb, 120558868, 120567865, pfkla.
  D-Tagatose 6-phosphate <=> D-Tagatose 1,6-bisphosphate. ITP + D-Tagatose 6-phosphate <=> IDP + D-Tagatose 1,6-bisphosphate (R03239, EC 2.7.1.11). Catalysed by 6-phosphofructokinase 1: pfkpa, pfkmb, 120558868, 120567865, pfkla.
  D-Galactose <=> Galactitol. D-Galactose + NADPH + H+ <=> Galactitol + NADP+ (R01095, EC 1.1.1.21). Catalysed by aldehyde reductase: 120553448.
  UDP-alpha-D-galactose => Lactose. UDP-alpha-D-galactose + D-Glucose <=> UDP + Lactose (R00503, EC 2.4.1.22). Catalysed by beta-1,4-galactosyltransferase 2: b4galt2 (120567787).
  Lactose => alpha-D-Glucose + D-Galactose. Lactose + H2O <=> alpha-D-Glucose + D-Galactose (R01678, EC 3.2.1.108, 3.2.1.23). Catalysed by lactase-phlorizin hydrolase: 120569509; beta-galactosidase: glb1 (120567851).
  alpha-D-Glucose <=> alpha-D-Glucose 6-phosphate. ATP + alpha-D-Glucose <=> ADP + alpha-D-Glucose 6-phosphate (R01786, EC 2.7.1.2). Catalysed by glucokinase: gck (120560735).
  alpha-D-Glucose 6-phosphate <=> alpha-D-Glucose. alpha-D-Glucose 6-phosphate + H2O <=> alpha-D-Glucose + Orthophosphate (R01788, EC 3.1.3.9). Catalysed by glucose-6-phosphatase: g6pc3 (120551256), g6pc1a.2 (120551503), g6pc1a.1 (120551504), 120570364.
  alpha-D-Galactosyl-(1->3)-1D-myo-inositol <=> D-Galactose + myo-Inositol. alpha-D-Galactosyl-(1->3)-1D-myo-inositol + H2O <=> myo-Inositol + D-Galactose (R01194, EC 3.2.1.22). Catalysed by alpha-galactosidase: gla (120566749).
  Raffinose => Sucrose. Raffinose + H2O <=> D-Galactose + Sucrose (R01103, EC 3.2.1.22). Catalysed by alpha-galactosidase: gla.
  Sucrose => D-Glucose + D-Fructose. Sucrose + H2O <=> D-Fructose + D-Glucose (R00801, EC 3.2.1.20). Catalysed by lysosomal alpha-glucosidase: si:ch73-12o23.1 (120558235); neutral alpha-glucosidase C: ganc (120549556).
  Melibiose => D-Galactose + D-Glucose. Melibiose + H2O <=> D-Galactose + D-Glucose (R01101, EC 3.2.1.22). Catalysed by alpha-galactosidase: gla.
  Stachyose => D-Galactose + Raffinose. Stachyose + H2O <=> Raffinose + D-Galactose (R03634, EC 3.2.1.22). Catalysed by alpha-galactosidase: gla.
  D-Gal alpha 1->6D-Gal alpha 1->6D-Glucose => Melibiose + D-Galactose. D-Gal alpha 1->6D-Gal alpha 1->6D-Glucose + H2O <=> D-Galactose + Melibiose (R05549, EC 3.2.1.22). Catalysed by alpha-galactosidase: gla.
  D-Glucose 1-phosphate <=> alpha-D-Glucose 6-phosphate (R00959, EC 5.4.2.2). Catalysed by phosphoglucomutase: pgm1 (120565801), 120567626.
  3-beta-D-Galactosyl-sn-glycerol <=> Glycerol + D-Galactose. 3-beta-D-Galactosyl-sn-glycerol + H2O <=> D-Galactose + Glycerol (R01104, EC 3.2.1.22). Catalysed by alpha-galactosidase: gla.
  Epimelibiose <=> D-Mannose + D-Galactose. Epimelibiose + H2O <=> D-Mannose + D-Galactose (R01329, EC 3.2.1.22). Catalysed by alpha-galactosidase: gla.
  Melibiitol <=> D-Sorbitol + D-Galactose. Melibiitol + H2O <=> D-Sorbitol + D-Galactose (R02926, EC 3.2.1.22). Catalysed by alpha-galactosidase: gla.

The pathway described above: Galactose metabolism - Perca fluviatilis (European perch)
KEGG pathway pflt00052
Class: Metabolism > Carbohydrate metabolism
